Pathway: Plant-pathogen interaction - Populus trichocarpa (black cottonwood)
KEGG pathway pop04626
Organism: Populus trichocarpa (black cottonwood) (Eukaryotes > Plants > Eudicots > Willow family)
Genes are placed on KEGG's reference pathway by orthology. The organism may not use every step.
Class: Organismal Systems > Environmental adaptation

## Interactions and regulation (reference wiring, genes placed by orthology)
  Key: -> activation, -| inhibition, => induced expression, =| repressed expression, --- binding, -+- dissociation, ..> indirect effect, -/- lost interaction, ... state change.
  7470182 [FLS2]/7472292 [FLS2] --- 7478140 [BAK1]; 18095658 [CNGC] group (18095658 [CNGC], 7484556 [CNGC], 7491149 [CNGC], 7493233 [CNGC], 7493390 [CNGC])
  Calcium cation -> 18094942 [CALM] group (18094942 [CALM], 18099655 [CALM], 18105586 [CALM], 7454011 [CALM], 7455885 [CALM], 7460695 [CALM], 7463042 [CALM], 7468107 [CALM], 7471101 [CALM], 7480668 [CALM], 7482481 [CALM], 7489303 [CALM], 7495660 [CALM], 18098113 [CML], 18099831 [CML], 18106917 [CML], 7460061 [CML], 7463117 [CML], 7464117 [CML], 7467855 [CML], 7469180 [CML], 7472498 [CML], 7473581 [CML], 7478001 [CML], 7479123 [CML], 7483121 [CML], 7483770 [CML], 7483967 [CML], 7486733 [CML], 7487378 [CML], 7488613 [CML], 7490033 [CML], 7498051 [CML]); 18096084 [CPK] group (18096084 [CPK], 18097816 [CPK], 18098161 [CPK], 18099190 [CPK], 18101083 [CPK], 18102794 [CPK], 18104454 [CPK], 18111251 [CPK], 7455608 [CPK], 7458208 [CPK], 7458918 [CPK], 7462523 [CPK], 7464312 [CPK], 7465144 [CPK], 7465891 [CPK], 7466075 [CPK], 7468058 [CPK], 7468973 [CPK], 7469509 [CPK], 7469597 [CPK], 7469924 [CPK], 7469926 [CPK], 7473631 [CPK], 7475029 [CPK], 7475802 [CPK], 7477958 [CPK], 7479055 [CPK], 7479284 [CPK], 7479492 [CPK], 7480116 [CPK], 7481684 [CPK], 7482325 [CPK], 7484759 [CPK], 7489723 [CPK], 7490877 [CPK], 7492803 [CPK], 7493997 [CPK], 7497283 [CPK]); 18094446 [RBOH] group (18094446 [RBOH], 18097047 [RBOH], 18098678 [RBOH], 18100289 [RBOH], 7456670 [RBOH], 7466880 [RBOH], 7484354 [RBOH], 7496513 [RBOH])
  Calcium cation -> 7457356 [MPK4] group (7457356 [MPK4], 7472747 [MPK4], 7494105 [MPK4], 7497801 [MPK4]); 7475044 [MPK3] group (7475044 [MPK3], 7480100 [MPK3], 7459952 [MPK6], 7472530 [MPK6]) (indirect effect)
  18096084 [CPK] group -> 18094446 [RBOH] group (phosphorylation)
  18094942 [CALM] group -> 18094012 [NOA1]
  7457356 [MPK4] group -> 18100011 [WRKY33] group (18100011 [WRKY33], 7460408 [WRKY33], 7464719 [WRKY33], 7498148 [WRKY33]) (indirect effect)
  7475044 [MPK3] group -> 7497806 [WRKY29] group (7497806 [WRKY29], 18094445 [WRKY22], 7457359 [WRKY22], 7496995 [WRKY22]) (indirect effect)
  7470182 [FLS2]/7472292 [FLS2] -> 7460930 [MEKK1]/7463181 [MEKK1]
  7460930 [MEKK1]/7463181 [MEKK1] -> 7457356 [MPK4] group (indirect effect)
  7460930 [MEKK1]/7463181 [MEKK1] -> 18107672 [MAP2K1]; 7469484 [MKK4_5]/7486843 [MKK4_5] (phosphorylation)
  7469484 [MKK4_5]/7486843 [MKK4_5] -> 7475044 [MPK3] group (phosphorylation)
  18107672 [MAP2K1] -> 7457356 [MPK4] group (phosphorylation)
  18107672 [MAP2K1] -> 7475044 [MPK3] group (indirect effect)
  18107455 [RPM1]/7481468 [RPM1] -> the complex of 7455993 [HSP90B] group (7455993 [HSP90B], 7482236 [HSP90B], 7483910 [HSP90B], 18105997 [HSP90A], 18106465 [HSP90A], 7463634 [HSP90A], 7471691 [HSP90A], 7478686 [HSP90A], 7494528 [HSP90A]) + 7476770 [RAR1] (indirect effect)
  7460849 [RPS2] -> the complex of 7455993 [HSP90B] group + 7476770 [RAR1] (indirect effect)

## Genes
  18096692: glycerol kinase [K00864; EC 2.7.1.30]
  7456351: cysteine protease RD19A [K01373; EC 3.4.22.41]
  7461242: cysteine protease RD19A [K01373; EC 3.4.22.41]
  7463461: probable cysteine protease RD19D [K01373; EC 3.4.22.41]
  7479706: cysteine proteinase 15A [K01373; EC 3.4.22.41]
  7493938: cysteine proteinase 15A [K01373; EC 3.4.22.41]
  18094942: calmodulin [K02183]
  18099655: calmodulin-like protein 11 [K02183]
  18105586: calmodulin [K02183]
  7454011: calmodulin [K02183]
  7455885: calmodulin-7 [K02183]
  7460695: probable calcium-binding protein CML45 [K02183]
  7463042: probable calcium-binding protein CML46 [K02183]
  7468107: calcium-binding protein CP1 [K02183]
  7471101: calcium-binding protein CP1 [K02183]
  7480668: calmodulin-2/4 [K02183]
  7482481: probable calcium-binding protein CML46 [K02183]
  7489303: calmodulin-7 [K02183]
  7495660: calmodulin-7 [K02183]
  7457990: elongation factor Tu, mitochondrial [K02358]
  7478071: elongation factor Tu, chloroplastic [K02358]
  7479258: elongation factor Tu, chloroplastic [K02358]
  7481461: elongation factor Tu, mitochondrial [K02358]
  18105997: heat shock cognate protein 80 [K04079]
  18106465: heat shock protein 83 [K04079]
  7463634: heat shock cognate protein 80 [K04079]
  7471691: heat shock cognate protein 80 [K04079]
  7478686: heat shock protein 81-1 isoform X1 [K04079]
  7494528: LOW QUALITY PROTEIN: heat shock protein 83 [K04079]
  18107672: mitogen-activated protein kinase kinase 6 [K04368; EC 2.7.12.2]
  18095658: cyclic nucleotide-gated ion channel 4 [K05391]
  7484556: cyclic nucleotide-gated ion channel 2 [K05391]
  7491149: protein CNGC15b [K05391]
  7493233: putative cyclic nucleotide-gated ion channel 7 [K05391]
  7493390: probable cyclic nucleotide-gated ion channel 5 [K05391]
  7455993: heat shock protein 90-6, mitochondrial isoform X1 [K09487]
  7482236: heat shock protein 90-5, chloroplastic [K09487]
  7483910: heat shock protein 90-5, chloroplastic [K09487]
  18096084: calcium-dependent protein kinase 29 [K13412; EC 2.7.11.1]
  18097816: CDPK-related kinase 5 [K13412; EC 2.7.11.1]
  18098161: calcium-dependent protein kinase 26 [K13412; EC 2.7.11.1]
  18099190: calcium-dependent protein kinase 28 [K13412; EC 2.7.11.1]
  18101083: calcium-dependent protein kinase 28 isoform X1 [K13412; EC 2.7.11.1]
  18102794: calcium and calcium/calmodulin-dependent serine/threonine-protein kinase [K13412; EC 2.7.11.1]
  18104454: calcium-dependent protein kinase 11 [K13412; EC 2.7.11.1]
  18111251: calcium-dependent protein kinase [K13412; EC 2.7.11.1]
  7455608: calcium-dependent protein kinase 26 [K13412; EC 2.7.11.1]
  7458208: calcium-dependent protein kinase 1 [K13412; EC 2.7.11.1]
  7458918: CDPK-related kinase 7 [K13412; EC 2.7.11.1]
  7462523: calcium-dependent protein kinase 30 [K13412; EC 2.7.11.1]
  7464312: CDPK-related kinase 4 isoform X1 [K13412; EC 2.7.11.1]
  7465144: calcium-dependent protein kinase 7 [K13412; EC 2.7.11.1]
  7465891: calcium-dependent protein kinase SK5 [K13412; EC 2.7.11.1]
  7466075: calcium-dependent protein kinase 13 [K13412; EC 2.7.11.1]
  7468058: calcium-dependent protein kinase 13 [K13412; EC 2.7.11.1]
  7468973: calcium-dependent protein kinase 32 isoform X1 [K13412; EC 2.7.11.1]
  7469509: calcium-dependent protein kinase 1 [K13412; EC 2.7.11.1]
  7469597: calcium-dependent protein kinase 24 [K13412; EC 2.7.11.1]
  7469924: calcium-dependent protein kinase 20 [K13412; EC 2.7.11.1]
  7469926: calcium-dependent protein kinase 26 isoform X1 [K13412; EC 2.7.11.1]
  7473631: calcium-dependent protein kinase 32 [K13412; EC 2.7.11.1]
  7475029: calcium-dependent protein kinase 34 [K13412; EC 2.7.11.1]
  7475802: calcium-dependent protein kinase 11 [K13412; EC 2.7.11.1]
  7477958: CDPK-related kinase 5 [K13412; EC 2.7.11.1]
  7479055: calcium-dependent protein kinase [K13412; EC 2.7.11.1]
  7479284: calcium-dependent protein kinase 1 [K13412; EC 2.7.11.1]
  7479492: calcium-dependent protein kinase 20 [K13412; EC 2.7.11.1]
  7480116: calcium-dependent protein kinase 17 [K13412; EC 2.7.11.1]
  7481684: calcium-dependent protein kinase 26 [K13412; EC 2.7.11.1]
  7482325: calcium-dependent protein kinase 8 [K13412; EC 2.7.11.1]
  7484759: calcium-dependent protein kinase 10 [K13412; EC 2.7.11.1]
  7489723: CDPK-related kinase 5 [K13412; EC 2.7.11.1]
  7490877: calcium-dependent protein kinase 1 [K13412; EC 2.7.11.1]
  7492803: CDPK-related kinase 3 isoform X2 [K13412; EC 2.7.11.1]
  7493997: calcium-dependent protein kinase 29 [K13412; EC 2.7.11.1]
  7497283: CDPK-related kinase 3 isoform X1 [K13412; EC 2.7.11.1]
  7469484: mitogen-activated protein kinase kinase 5 [K13413; EC 2.7.12.2]
  7486843: mitogen-activated protein kinase kinase 5 isoform X1 [K13413; EC 2.7.12.2]
  7460930: mitogen-activated protein kinase kinase kinase 1 [K13414; EC 2.7.11.25]
  7463181: mitogen-activated protein kinase kinase kinase 1 isoform X1 [K13414; EC 2.7.11.25]
  7478140: BRASSINOSTEROID INSENSITIVE 1-associated receptor kinase 1 [K13416; EC 2.7.10.1, 2.7.11.1]
  7470182: LRR receptor-like serine/threonine-protein kinase FLS2 [K13420; EC 2.7.11.1]
  7472292: probable LRR receptor-like serine/threonine-protein kinase At3g47570 [K13420; EC 2.7.11.1]
  18100011: WRKY transcription factor WRKY24 [K13424]
  7460408: probable WRKY transcription factor 33 [K13424]
  7464719: probable WRKY transcription factor 25 [K13424]
  7498148: WRKY transcription factor WRKY24-like [K13424]
  18094445: probable WRKY transcription factor 29 [K13425]
  7457359: WRKY transcription factor 22 [K13425]
  7496995: WRKY transcription factor 22 [K13425]
  7497806: WRKY transcription factor 22 [K13426]
  18094012: NO-associated protein 1, chloroplastic/mitochondrial isoform X1 [K13427]
  18107248: probable serine/threonine-protein kinase PBL7 isoform X1 [K13430; EC 2.7.11.1]
  7460572: serine/threonine-protein kinase PBS1 isoform X1 [K13430; EC 2.7.11.1]
  7481198: serine/threonine-protein kinase PBS1 [K13430; EC 2.7.11.1]
  18103101: pathogenesis-related genes transcriptional activator PTI5 [K13433]
  7464740: pathogenesis-related genes transcriptional activator PTI6 [K13434]
  18106972: PTI1-like tyrosine-protein kinase 3 isoform X2 [K13436; EC 2.7.11.1]
  7455395: pto-interacting protein 1 [K13436; EC 2.7.11.1]
  7460494: pto-interacting protein 1 [K13436; EC 2.7.11.1]
  7477196: pto-interacting protein 1 isoform X2 [K13436; EC 2.7.11.1]
  7486031: PTI1-like tyrosine-protein kinase 3 isoform X2 [K13436; EC 2.7.11.1]
  18094446: respiratory burst oxidase homolog protein A [K13447; EC 1.6.3.-, 1.11.1.-]
  18097047: respiratory burst oxidase homolog protein A isoform X1 [K13447; EC 1.6.3.-, 1.11.1.-]
  18098678: respiratory burst oxidase homolog protein B [K13447; EC 1.6.3.-, 1.11.1.-]
  18100289: respiratory burst oxidase homolog protein E [K13447; EC 1.6.3.-, 1.11.1.-]
  7456670: respiratory burst oxidase homolog protein C [K13447; EC 1.6.3.-, 1.11.1.-]
  7466880: respiratory burst oxidase homolog protein D [K13447; EC 1.6.3.-, 1.11.1.-]
  7484354: respiratory burst oxidase homolog protein C [K13447; EC 1.6.3.-, 1.11.1.-]
  7496513: respiratory burst oxidase homolog protein D [K13447; EC 1.6.3.-, 1.11.1.-]
  18098113: probable calcium-binding protein CML48 [K13448]
  18099831: calcium-binding protein CBP [K13448]
  18106917: calmodulin-like protein 3 [K13448]
  7460061: probable calcium-binding protein CML48 [K13448]
  7463117: calcium-binding protein CML37 [K13448]
  7464117: probable calcium-binding protein CML36 [K13448]
  7467855: probable calcium-binding protein CML44 [K13448]
  7469180: probable calcium-binding protein CML44 [K13448]
  7472498: probable calcium-binding protein CML43 [K13448]
  7473581: probable calcium-binding protein CML36 [K13448]
  7478001: probable calcium-binding protein CML41 [K13448]
  7479123: probable calcium-binding protein CML31 [K13448]
  7483121: calmodulin-like protein 30 [K13448]
  7483770: calcium-binding protein CML37 [K13448]
  7483967: calcium-binding protein CBP [K13448]
  7486733: probable calcium-binding protein CML27 [K13448]
  7487378: calcium-binding protein CML24 [K13448]
  7488613: calmodulin-like protein 3 [K13448]
  7490033: calmodulin-like protein 30 [K13448]
  7498051: calmodulin-like protein 8 [K13448]
  18095154: pathogenesis-related protein 1 [K13449]
  18095155: pathogenesis-related protein 1 [K13449]
  18102076: basic form of pathogenesis-related protein 1 [K13449]
  18102077: pathogenesis-related protein 1 [K13449]
  18109646: pathogenesis-related protein 1 [K13449]
  7469660: pathogenesis-related protein 1B [K13449]
  7469661: pathogenesis-related protein 1 [K13449]
  7478680: pathogenesis-related protein 1 [K13449]
  7478763: pathogenesis-related leaf protein 6 [K13449]
  18107455: disease resistance protein RPM1 [K13457]
  7481468: disease resistance protein RPM1 [K13457]
  7476770: disease resistance protein [K13458]
  7460849: probable disease resistance protein At4g27220 [K13459]
  7459754: receptor-like protein EIX2 [K13466]
  7459952: mitogen-activated protein kinase homolog MMK1 [K14512; EC 2.7.11.24]
  7472530: mitogen-activated protein kinase homolog NTF4 [K14512; EC 2.7.11.24]
  112328828: 3-ketoacyl-CoA synthase 11 [K15397; EC 2.3.1.199]
  18099963: 3-ketoacyl-CoA synthase 15 [K15397; EC 2.3.1.199]
  18102267: LOW QUALITY PROTEIN: probable 3-ketoacyl-CoA synthase 21 [K15397; EC 2.3.1.199]
  18102495: 3-ketoacyl-CoA synthase 20 [K15397; EC 2.3.1.199]
  18102498: 3-ketoacyl-CoA synthase 11 [K15397; EC 2.3.1.199]
  18102502: 3-ketoacyl-CoA synthase 11 [K15397; EC 2.3.1.199]
  18102505: 3-ketoacyl-CoA synthase 11 isoform X1 [K15397; EC 2.3.1.199]
  18104524: 3-ketoacyl-CoA synthase 19 [K15397; EC 2.3.1.199]
  18104526: 3-ketoacyl-CoA synthase 19 [K15397; EC 2.3.1.199]
  18104529: 3-ketoacyl-CoA synthase 19 [K15397; EC 2.3.1.199]
  18105251: 3-ketoacyl-CoA synthase 1 [K15397; EC 2.3.1.199]
  18109426: 3-ketoacyl-CoA synthase 11 [K15397; EC 2.3.1.199]
  7455716: 3-ketoacyl-CoA synthase 4 [K15397; EC 2.3.1.199]
  7458615: 3-ketoacyl-CoA synthase 19 [K15397; EC 2.3.1.199]
  7459007: 3-ketoacyl-CoA synthase 11 [K15397; EC 2.3.1.199]
  7461223: 3-ketoacyl-CoA synthase 4 [K15397; EC 2.3.1.199]
  7464027: 3-ketoacyl-CoA synthase 4 [K15397; EC 2.3.1.199]
  7467517: 3-ketoacyl-CoA synthase 11 [K15397; EC 2.3.1.199]
  7471569: 3-ketoacyl-CoA synthase 11 [K15397; EC 2.3.1.199]
  7473005: 3-ketoacyl-CoA synthase 7 [K15397; EC 2.3.1.199]
  7476875: 3-ketoacyl-CoA synthase 20 [K15397; EC 2.3.1.199]
  7478795: 3-ketoacyl-CoA synthase 1 [K15397; EC 2.3.1.199]
  7478938: 3-ketoacyl-CoA synthase 7 [K15397; EC 2.3.1.199]
  7481845: 3-ketoacyl-CoA synthase 6 [K15397; EC 2.3.1.199]
  7485729: 3-ketoacyl-CoA synthase 12 [K15397; EC 2.3.1.199]
  7488356: 3-ketoacyl-CoA synthase 6 [K15397; EC 2.3.1.199]
  7489279: 3-ketoacyl-CoA synthase 12 [K15397; EC 2.3.1.199]
  7489345: 3-ketoacyl-CoA synthase 6 [K15397; EC 2.3.1.199]
  7491974: 3-ketoacyl-CoA synthase 10 [K15397; EC 2.3.1.199]
  18105351: WRKY transcription factor 1 [K18834]
  7465650: WRKY transcription factor WRKY24 [K18835]
  7462536: protein EDS1L isoform X2 [K18875]
  7475044: mitogen-activated protein kinase 3 isoform X2 [K20536; EC 2.7.11.24]
  7480100: mitogen-activated protein kinase 3 [K20536; EC 2.7.11.24]
  7457356: mitogen-activated protein kinase homolog MMK2 isoform X1 [K20600; EC 2.7.11.24]
  7472747: mitogen-activated protein kinase 4-like [K20600; EC 2.7.11.24]
  7494105: mitogen-activated protein kinase homolog MMK2 isoform X1 [K20600; EC 2.7.11.24]
  7497801: mitogen-activated protein kinase homolog MMK2 [K20600; EC 2.7.11.24]
  7461611: cyclic nucleotide gated channel 17 [K27629]
